Photosystem I in Celerinatantimonas diazotrophica

Genome GCF_914590485.1 (Gammaproteobacteria); 1 of 17 orthologous groups present.

- Ycf3, Photosystem I assembly protein Ycf3, contains TPR repeats (COG5713): LDO33_RS11335 (WP_131911014.1, 624 aa)
Not found in this genome: PsaA (COG5701), PsaB (COG5702), PsaC (COG5703), PsaD (COG5704), PsaE (COG5705), PsaF (COG5706), PsaI (COG5707), PsaJ (COG5708), PsaK (COG5709), PsaL (COG5710), PsaM (COG5711), Ycf4 (COG5712), Ycf37 (COG5714), Ycf33 (COG5715), LHCA5 (COG5743), PsaX (COG5745)
